Sulfur metabolism in Allokutzneria albata DSM 44149
Subsystem of EMBL GEMs Allokutzneria albata DSM 44149, a genome-scale metabolic model of Allokutzneria albata DSM 44149. It holds 5 reactions and 4 genes.
The model file names no subsystems; reactions are grouped by the subsystem or pathway that their identifiers have in BiGG, VMH, KEGG or MetaCyc, so a group may be only a fragment of its pathway.

1. FMNH2 dependent monooxygenase
   Reduced FMN + O2 + Taurine -> Aminoacetaldehyde + FMN + H+ + H2O + Sulfite  (cytosol)
   Genes: WP_030433723.1

2. Aminoacetaldehyde oxidation
   Aminoacetaldehyde + H2O + Nicotinamide adenine dinucleotide -> Glycine + 2 H+ + Nicotinamide adenine dinucleotide - reduced  (cytosol)
   Genes: WP_030433485.1

3. MSHAMID
   H2O + Bimane conjugated mycothiol (mtb) -> 1D-myo-inositol 2-deoxy-D-glucopyranoside + Acetyl-cystine-bimane  (cytosol)
   Genes: WP_030427589.1

4. Mycothiol synthase
   Acetyl-CoA + Cys-1D-myo-inositol 2-deoxy-D-glucopyranoside -> Coenzyme A + Mycothiol (reduced)  (cytosol)
   Genes: WP_030427159.1

5. Metanesulfonate reductase  NADPH2, EC 1.8.2.2
   3 H2O + 3 Nicotinamide adenine dinucleotide phosphate + Methanethiol <-> 4 H+ + Methanesulfonate + 3 Nicotinamide adenine dinucleotide phosphate - reduced  (cytosol)